Peptidoglycan biosynthesis in Flavobacterium frigoris

Class: Cell wall biogenesis. Proteins placed by automatic annotation (unreviewed entries).

Member: D-alanine--D-alanine ligase (EC 6.3.2.4). Genes: ddl (SAMN05444355_10495, A0A1H9IRZ6)
  2 D-alanine + ATP = D-alanyl-D-alanine + ADP + phosphate + H(+) [RHEA:11224]
Member: UDP-N-acetylmuramate dehydrogenase (EC 1.3.1.98). Genes: murB (SAMN05444355_11653, A0A1H9QH04)
  UDP-N-acetyl-alpha-D-muramate + NADP(+) = UDP-N-acetyl-3-O-(1-carboxyvinyl)-alpha-D-glucosamine + NADPH + H(+) [RHEA:12248]
Member: glutamate racemase (EC 5.1.1.3). Genes: murI (SAMN05444355_102359, A0A1H9G1N5)
  L-glutamate = D-glutamate [RHEA:12813]
Member: UDP-N-acetylmuramoyl-L-alanine--D-glutamate ligase (EC 6.3.2.9). Genes: murD (SAMN05444355_102231, A0A1H9FN05)
  UDP-N-acetyl-alpha-D-muramoyl-L-alanine + D-glutamate + ATP = UDP-N-acetyl-alpha-D-muramoyl-L-alanyl-D-glutamate + ADP + phosphate + H(+) [RHEA:16429]
Member: UDP-N-acetylglucosamine 1-carboxyvinyltransferase (EC 2.5.1.7). Genes: murA (SAMN05444355_107103, A0A1H9LS19)
  phosphoenolpyruvate + UDP-N-acetyl-alpha-D-glucosamine = UDP-N-acetyl-3-O-(1-carboxyvinyl)-alpha-D-glucosamine + phosphate [RHEA:18681]
Member: UDP-N-acetylmuramate--L-alanine ligase (EC 6.3.2.8). Genes: murC (SAMN05444355_102228, A0A1H9FMV5)
  UDP-N-acetyl-alpha-D-muramate + L-alanine + ATP = UDP-N-acetyl-alpha-D-muramoyl-L-alanine + ADP + phosphate + H(+) [RHEA:23372]
Member: UDP-N-acetylmuramoyl-L-alanyl-D-glutamate--2,6-diaminopimelate ligase (EC 6.3.2.13). Genes: murE (SAMN05444355_102233, A0A1H9FM54)
  UDP-N-acetyl-alpha-D-muramoyl-L-alanyl-D-glutamate + meso-2,6-diaminopimelate + ATP = UDP-N-acetyl-alpha-D-muramoyl-L-alanyl-gamma-D-glutamyl-meso-2,6-diaminopimelate + ADP + phosphate + H(+) [RHEA:23676]
Member: peptidoglycan glycosyltransferase (EC 2.4.99.28). Genes: mtgA (SAMN05444355_101453, A0A1H9DFS1)
  [GlcNAc-(1->4)-Mur2Ac(oyl-L-Ala-gamma-D-Glu-L-Lys-D-Ala-D-Ala)](n)-di-trans,octa-cis-undecaprenyl diphosphate + beta-D-GlcNAc-(1->4)-Mur2Ac(oyl-L-Ala-gamma-D-Glu-L-Lys-D-Ala-D-Ala)-di-trans,octa-cis-undecaprenyl diphosphate = [GlcNAc-(1->4)-Mur2Ac(oyl-L-Ala-gamma-D-Glu-L-Lys-D-Ala-D-Ala)](n+1)-di-trans,octa-cis-undecaprenyl diphosphate + di-trans,octa-cis-undecaprenyl diphosphate + H(+) [RHEA:23708]
Member: UDP-N-acetylmuramoyl-tripeptide--D-alanyl-D-alanine ligase (EC 6.3.2.10). Genes: murF (SAMN05444355_11938, A0A1H9R6S6)
  D-alanyl-D-alanine + UDP-N-acetyl-alpha-D-muramoyl-L-alanyl-gamma-D-glutamyl-meso-2,6-diaminopimelate + ATP = UDP-N-acetyl-alpha-D-muramoyl-L-alanyl-gamma-D-glutamyl-meso-2,6-diaminopimeloyl-D-alanyl-D-alanine + ADP + phosphate + H(+) [RHEA:28374]
Member: phospho-N-acetylmuramoyl-pentapeptide-transferase (EC 2.7.8.13). Genes: mraY (SAMN05444355_102232, A0A1H9FLW1)
  UDP-N-acetyl-alpha-D-muramoyl-L-alanyl-gamma-D-glutamyl-meso-2,6-diaminopimeloyl-D-alanyl-D-alanine + di-trans,octa-cis-undecaprenyl phosphate = di-trans,octa-cis-undecaprenyl diphospho-N-acetyl-alpha-D-muramoyl-L-alanyl-D-glutamyl-meso-2,6-diaminopimeloyl-D-alanyl-D-alanine + UMP [RHEA:28386]
Member: undecaprenyldiphospho-muramoylpentapeptide beta-N-acetylglucosaminyltransferase (EC 2.4.1.227). Genes: murG (SAMN05444355_102229, A0A1H9FN18)
  di-trans,octa-cis-undecaprenyl diphospho-N-acetyl-alpha-D-muramoyl-L-alanyl-D-glutamyl-meso-2,6-diaminopimeloyl-D-alanyl-D-alanine + UDP-N-acetyl-alpha-D-glucosamine = di-trans,octa-cis-undecaprenyl diphospho-[N-acetyl-alpha-D-glucosaminyl-(1->4)]-N-acetyl-alpha-D-muramoyl-L-alanyl-D-glutamyl-meso-2,6-diaminopimeloyl-D-alanyl-D-alanine + UDP + H(+) [RHEA:31227]
Other members. Genes: SAMN05444355_10242 (A0A1H9EZN1), SAMN05444355_11154 (A0A1H9NQD3), SAMN05444355_11155 (A0A1H9NQK3), SAMN05444355_11156 (A0A1H9NQN3)
